Organism: Vanilla planifolia
Source: MapMan bin assignment (PLAZA 5.0)

Genes assigned to this bin (3):
- HPP92_009063
- HPP92_009078
- HPP92_012448

MapMan bin: Multi-process regulation > SnRK1-kinase regulatory system > SnRK1 protein kinase complex > catalytic subunit alpha
Identifier: 27.3.1.1
Parent bin: Multi-process regulation > SnRK1-kinase regulatory system > SnRK1 protein kinase complex
